KBase model GCF_000015205.1: Starch and sucrose metabolism
Organism: Pyrobaculum islandicum DSM 4184
6 reactions and 4 genes.
The model file names no subsystems; reactions are grouped by the subsystem or pathway that their identifiers have in BiGG, VMH, KEGG or MetaCyc, so a group may be only a fragment of its pathway.

- H2O + Maltose → 2 D-Glucose in the cytosol. maltose glucohydrolase (EC 3.2.1.20), encoded by malA or PISL_RS10135.
- Maltose + Maltotetraose ⇌ D-Glucose + Maltopentaose in the cytosol. Amylomaltase (maltotetraose) (EC 2.4.1.25, 2.4.1.8, 3.2.1.20), encoded by malQ.
- Maltose + Maltopentaose ⇌ D-Glucose + Maltohexaose in the cytosol. Amylomaltase (maltopentaose) (EC 2.4.1.25, 2.4.1.8, 3.2.1.20), encoded by malQ.
- Maltose + Amylotriose ⇌ D-Glucose + Maltotetraose in the cytosol. Amylomaltase (maltotriose) (EC 2.4.1.25, 2.4.1.8, 3.2.1.20), encoded by malQ.
- D-Glucose + D-glucose-6-phosphate → H2O + Trehalose 6-phosphate in the cytosol. alpha,alpha-Trehalose-6-phosphate phosphoglucohydrolase (EC 3.2.1.122, 3.2.1.93), no gene assigned.
- H2O + Trehalose 6-phosphate → Phosphate + TRHL in the cytosol. Trehalose-6-phosphate phosphohydrolase (EC 3.1.3.12), encoded by PISL_RS06875.